Organism: Mus musculus (translated from human by orthology)
Evidence: text mining, prediction, high-throughput screens or automatic expansion of pathway diagrams; not curated as such by hand

Text-mined or predicted regulation:
1. Transcription factors without a cited paper, each regulates transcription of [this gene product]: Cebpb, Foxa1, Maff, Mafk, Polr3a, Rad21, Rfx5, Smc3, Tfap2c [ENCODE-distal]; Ctcf [ENCODE-distal, PAZAR, DoRothEA confidence D]; Stat1 [ARACNe-GTEx, PAZAR, DoRothEA confidence D]; Tal1 [PAZAR, DoRothEA confidence D]

Target: Ctss
Identifier: O70370
Protein name: Cathepsin S